Organism: Pseudoduganella armeniaca. Proteins placed by automatic annotation (unreviewed entries).

Sub-pathway: (R)-lactate from methylglyoxal
Step 1 of 2: lactoylglutathione lyase (EC 4.4.1.5). Genes: gloA (C9I28_04025, A0A2R4C5U7)
  (R)-S-lactoylglutathione = methylglyoxal + glutathione [RHEA:19069]
Step 2 of 2: hydroxyacylglutathione hydrolase (EC 3.1.2.6). Genes: gloB (C9I28_14645, A0A2R4CAV8)
  an S-(2-hydroxyacyl)glutathione + H2O = a 2-hydroxy carboxylate + glutathione + H(+) [RHEA:21864]

Pathway: methylglyoxal degradation (secondary metabolite metabolism) in Pseudoduganella armeniaca.
